L-lysine degradation via saccharopine pathway in Moesziomyces aphidis

Class: Amino-acid degradation. Proteins placed by automatic annotation (unreviewed entries).

Other members. Genes: PaG_02494 (W3VMQ4)
